# Coenzyme metabolism > iron-sulfur cluster assembly machinery > mitochondrial ISC system > export machinery

Organism: Triticum aestivum
Source: MapMan bin assignment (PLAZA 5.0)

Coenzyme metabolism > iron-sulfur cluster assembly machinery > mitochondrial ISC system > export machinery > transport protein (ATM) (6):
- LOC123187007 (ABC transporter B family member 25, mitochondrial)
- LOC123092231 (ABC transporter B family member 25, mitochondrial)
- LOC123051079 (ABC transporter B family member 25, mitochondrial)
- LOC123043187 (ABC transporter B family member 25, mitochondrial)
- LOC123097569 (ABC transporter B family member 25, mitochondrial)
- LOC123085773 (ABC transporter B family member 25, mitochondrial)

Coenzyme metabolism > iron-sulfur cluster assembly machinery > mitochondrial ISC system > export machinery > sulfhydryl oxidase (ERV1) (3):
- LOC123085009 (FAD-linked sulfhydryl oxidase ERV1)
- LOC123093056 (FAD-linked sulfhydryl oxidase ERV1)
- LOC123098338 (FAD-linked sulfhydryl oxidase ERV1)

Identifier: 7.11.2.3
Parent bin: Coenzyme metabolism > iron-sulfur cluster assembly machinery > mitochondrial ISC system
Child terms with annotated genes: Coenzyme metabolism > iron-sulfur cluster assembly machinery > mitochondrial ISC system > export machinery > transport protein (ATM) (6); Coenzyme metabolism > iron-sulfur cluster assembly machinery > mitochondrial ISC system > export machinery > sulfhydryl oxidase (ERV1) (3)
